RTL3
Organism: Homo sapiens
Evidence: text mining, prediction, high-throughput screens or automatic expansion of pathway diagrams; not curated as such by hand
Identifier: Q8N8U3
Protein name: Retrotransposon Gag-like protein 3

Text-mined or predicted regulation:
1. RUNX1 (Runt-related transcription factor 1) regulates transcription of RTL3 [PAZAR, DoRothEA confidence D; PMID 20019798]
2. Transcription factors without a cited paper, each regulates transcription of RTL3: CTCF, SOX2, TAL1 [PAZAR, DoRothEA confidence D]